Riboflavin biosynthesis in Paenibacillus larvae subsp. larvae DSM 25430

Class: Cofactor biosynthesis. Proteins placed by automatic annotation (unreviewed entries).

Sub-pathway: 2-hydroxy-3-oxobutyl phosphate from D-ribulose 5-phosphate
Step 1 of 1: 3,4-dihydroxy-2-butanone-4-phosphate synthase (EC 4.1.99.12); GTP cyclohydrolase II (EC 3.5.4.25). Genes: ribBA (ERIC2_c13040, V9W294)
  D-ribulose 5-phosphate = (2S)-2-hydroxy-3-oxobutyl phosphate + formate + H(+) [RHEA:18457]
  GTP + 4 H2O = 2,5-diamino-6-hydroxy-4-(5-phosphoribosylamino)-pyrimidine + formate + 2 phosphate + 3 H(+) [RHEA:23704]

Sub-pathway: 5-amino-6-(D-ribitylamino)uracil from GTP
Step 2 of 4: diaminohydroxyphosphoribosylaminopyrimidine deaminase (EC 3.5.4.26); 5-amino-6-(5-phosphoribosylamino)uracil reductase (EC 1.1.1.193). Genes: ribD (ERIC2_c13020, V9W593)
  2,5-diamino-6-hydroxy-4-(5-phosphoribosylamino)-pyrimidine + H2O + H(+) = 5-amino-6-(5-phospho-D-ribosylamino)uracil + NH4(+) [RHEA:21868]
  5-amino-6-(5-phospho-D-ribitylamino)uracil + NADP(+) = 5-amino-6-(5-phospho-D-ribosylamino)uracil + NADPH + H(+) [RHEA:17845]

Sub-pathway: riboflavin from 2-hydroxy-3-oxobutyl phosphate and 5-amino-6-(D-ribitylamino)uracil
Step 1 of 2: 6,7-dimethyl-8-ribityllumazine synthase (EC 2.5.1.78). Genes: ribH (ERIC2_c13050, V9W7Q0)
  (2S)-2-hydroxy-3-oxobutyl phosphate + 5-amino-6-(D-ribitylamino)uracil = 6,7-dimethyl-8-(1-D-ribityl)lumazine + phosphate + 2 H2O + H(+) [RHEA:26152]
